A KEGG organism pathway
Organism: Mucilaginibacter tundrae (Prokaryotes > Bacteria > Bacteroidota > Mucilaginibacter)
Projected from a reference pathway through KEGG orthologs, so not all of it need apply to this organism.
Only part of this genome's gene assignments is listed here.

Genes:
rpoN (HDF19_12235): RNA polymerase sigma-54 factor [K03092]

The pathway described above: Flagellar assembly - Mucilaginibacter tundrae
KEGG pathway mtud02040
Class: Cellular Processes > Cell motility
